Organism: Setaria viridis
Source: PlantRegMap
Method: promoter scan with the factor's binding motif, no further support

Genes with the motif in their promoter (1492):
Sevir.9G007300, Sevir.2G219200, Sevir.1G277200, Sevir.4G164900, Sevir.7G233600, Sevir.3G121300, Sevir.7G200500, Sevir.6G115200, Sevir.1G335900, Sevir.4G267000, Sevir.5G381600, Sevir.5G465900, Sevir.3G190100, Sevir.5G369900, Sevir.4G087300, Sevir.7G113400, Sevir.5G155800, Sevir.4G032600, Sevir.3G049300, Sevir.1G196700, Sevir.1G355000, Sevir.7G196100, Sevir.6G220500, Sevir.3G254700, Sevir.9G533700,
Sevir.3G399300, Sevir.9G500900, Sevir.9G113100, Sevir.4G060900, Sevir.7G003000, Sevir.1G201200, Sevir.6G220900, Sevir.6G080700, Sevir.4G304200, Sevir.7G179100, Sevir.3G388100, Sevir.1G311100, Sevir.5G021100, Sevir.2G086300, Sevir.1G032300, Sevir.2G051500, Sevir.6G182300, Sevir.5G405900, Sevir.1G024000, Sevir.4G151600, Sevir.6G041700, Sevir.3G256800, Sevir.9G117300, Sevir.9G512600, Sevir.5G457900,
Sevir.5G179800, Sevir.7G120700, Sevir.7G079700, Sevir.3G121100, Sevir.5G393000, Sevir.4G094900, Sevir.3G007000, Sevir.5G240300, Sevir.7G003600, Sevir.6G032400, Sevir.4G015800, Sevir.1G140900, Sevir.2G348500, Sevir.9G124600, Sevir.4G021800, Sevir.3G388200, Sevir.7G250800, Sevir.3G052100, Sevir.3G001500, Sevir.3G132900, Sevir.9G423900, Sevir.9G486700, Sevir.9G190200, Sevir.5G043600, Sevir.3G286900,
Sevir.9G276000, Sevir.6G226100, Sevir.5G372100, Sevir.4G191100, Sevir.9G249300, Sevir.5G252600, Sevir.5G359400, Sevir.8G004300, Sevir.2G099700, Sevir.2G012500, Sevir.9G203800, Sevir.2G062700, Sevir.1G100500, Sevir.5G008800, Sevir.7G291100, Sevir.2G291000, Sevir.5G302900, Sevir.1G133800, Sevir.7G274700, Sevir.4G148300, Sevir.4G044000, Sevir.8G025900, Sevir.5G078600, Sevir.7G244500, Sevir.7G144200,
Sevir.4G264600, Sevir.6G188600, Sevir.1G105200, Sevir.3G009500, Sevir.6G028400, Sevir.5G326300, Sevir.2G422700, Sevir.8G075700, Sevir.8G216400, Sevir.2G307000, Sevir.9G108200, Sevir.6G103800, Sevir.1G092500, Sevir.4G033700, Sevir.2G077200, Sevir.5G120400, Sevir.1G338400, Sevir.8G018600, Sevir.8G190000, Sevir.8G133600, Sevir.5G233200, Sevir.7G087400, Sevir.9G266000, Sevir.2G454600, Sevir.9G379400,
Sevir.9G193100, Sevir.8G049200, Sevir.6G105400, Sevir.4G108700, Sevir.6G156500, Sevir.7G199000, Sevir.4G286700, Sevir.9G120300, Sevir.7G201300, Sevir.9G118900, Sevir.8G185500, Sevir.6G023600, Sevir.2G323700, Sevir.9G297200, Sevir.3G058600, Sevir.4G043300, Sevir.1G050300, Sevir.3G372900, Sevir.5G285900, Sevir.1G122600, Sevir.8G040800, Sevir.4G232200, Sevir.5G120900, Sevir.3G319100, Sevir.9G297300,
Sevir.5G162800, Sevir.5G441800, Sevir.2G206100, Sevir.5G256700, Sevir.3G355300, Sevir.9G442800, Sevir.4G093100, Sevir.8G085100, Sevir.4G055200, Sevir.6G237300, Sevir.5G333900, Sevir.4G067600, Sevir.1G191400, Sevir.9G497100, Sevir.3G237600, Sevir.9G456300, Sevir.6G090900, Sevir.2G318000, Sevir.9G522000, Sevir.3G300600, Sevir.5G049500, Sevir.3G019600, Sevir.3G404900, Sevir.9G013300, Sevir.1G006900,
Sevir.7G116100, Sevir.2G338000, Sevir.5G396000, Sevir.7G240100, Sevir.5G272200, Sevir.6G162200, Sevir.4G136800, Sevir.6G156700, Sevir.5G206000, Sevir.6G142100, Sevir.9G461700, Sevir.9G350300, Sevir.6G196100, Sevir.9G207000, Sevir.2G091600, Sevir.9G387600, Sevir.7G115100, Sevir.9G071900, Sevir.6G208200, Sevir.8G239300, Sevir.5G248700, Sevir.4G209000, Sevir.3G408400, Sevir.7G189700, Sevir.4G074500,
Sevir.5G142700, Sevir.2G152800, Sevir.1G216700, Sevir.5G088100, Sevir.5G083200, Sevir.8G181700, Sevir.4G079700, Sevir.4G246500, Sevir.2G023000, Sevir.4G154000, Sevir.7G272800, Sevir.7G002100, Sevir.9G254600, Sevir.2G301600, Sevir.6G207000, Sevir.2G017800, Sevir.5G297500, Sevir.9G162600, Sevir.3G127600, Sevir.9G129300, Sevir.8G209600, Sevir.9G052200, Sevir.1G145700, Sevir.7G046700, Sevir.2G418000,
Sevir.3G286100, Sevir.7G017400, Sevir.9G460700, Sevir.7G233800, Sevir.7G325000, Sevir.6G125900, Sevir.5G387800, Sevir.1G301300, Sevir.3G337200, Sevir.3G056900, Sevir.9G251700, Sevir.3G170700, Sevir.8G154800, Sevir.2G345600, Sevir.2G295700, Sevir.6G250400, Sevir.8G105200, Sevir.8G232900, Sevir.2G369200, Sevir.5G373900, Sevir.6G259400, Sevir.4G226300, Sevir.7G259400, Sevir.2G339700, Sevir.3G311600,
Sevir.8G250200, Sevir.4G037900, Sevir.4G185200, Sevir.3G047500, Sevir.8G041700, Sevir.9G159000, Sevir.8G086700, Sevir.5G287600, Sevir.8G169500, Sevir.2G300900, Sevir.9G522100, Sevir.3G351700, Sevir.8G139100, Sevir.7G195200, Sevir.2G356100, Sevir.2G272300, Sevir.3G213800, Sevir.3G121900, Sevir.7G129600, Sevir.9G020500, Sevir.9G240400, Sevir.9G138800, Sevir.7G257700, Sevir.1G214000, Sevir.2G117800,
Sevir.7G313000, Sevir.5G154600, Sevir.5G414300, Sevir.5G136600, Sevir.2G301300, Sevir.2G332900, Sevir.9G048200, Sevir.4G253600, Sevir.9G455400, Sevir.2G370000, Sevir.1G080400, Sevir.4G046600, Sevir.9G221200, Sevir.4G139400, Sevir.8G184500, Sevir.2G038900, Sevir.7G125300, Sevir.3G170800, Sevir.9G106500, Sevir.3G260900, Sevir.4G142500, Sevir.6G170200, Sevir.7G154900, Sevir.2G402500, Sevir.1G007100,
Sevir.6G175400, Sevir.8G194200, Sevir.5G174800, Sevir.9G034100, Sevir.8G098100, Sevir.1G216500, Sevir.7G069400, Sevir.7G150300, Sevir.8G060900, Sevir.1G024600, Sevir.9G460200, Sevir.7G156600, Sevir.3G171500, Sevir.7G115000, Sevir.4G208000, Sevir.5G204300, Sevir.9G268800, Sevir.3G050100, Sevir.1G099700, Sevir.1G120100, Sevir.8G236400, Sevir.9G525500, Sevir.1G174700, Sevir.8G181900, Sevir.2G049500,
Sevir.7G179200, Sevir.8G240000, Sevir.2G326900, Sevir.8G179300, Sevir.9G309500, Sevir.3G008000, Sevir.9G129500, Sevir.2G122600, Sevir.1G019500, Sevir.9G093100, Sevir.8G168100, Sevir.3G217600, Sevir.6G101200, Sevir.2G393700, Sevir.3G200700, Sevir.4G217700, Sevir.9G121100, Sevir.9G392200, Sevir.2G294200, Sevir.9G114000, Sevir.3G076100, Sevir.2G265000, Sevir.7G259000, Sevir.3G032100, Sevir.5G019800,
Sevir.2G387300, Sevir.6G078100, Sevir.3G291100, Sevir.4G037000, Sevir.6G244100, Sevir.9G439800, Sevir.9G011500, Sevir.3G022500, Sevir.4G195800, Sevir.9G483500, Sevir.6G103400, Sevir.2G261700, Sevir.5G389300, Sevir.2G067700, Sevir.4G301400, Sevir.4G035800, Sevir.9G485900, Sevir.9G217700, Sevir.4G071600, Sevir.5G140400, Sevir.1G358500, Sevir.5G041600, Sevir.1G329500, Sevir.9G391100, Sevir.2G185500,
Sevir.5G313100, Sevir.2G127200, Sevir.8G174800, Sevir.9G277200, Sevir.7G160300, Sevir.5G088400, Sevir.5G401900, Sevir.2G208700, Sevir.1G092200, Sevir.2G394500, Sevir.9G100300, Sevir.5G077800, Sevir.2G457200, Sevir.5G450300, Sevir.1G101700, Sevir.8G223900, Sevir.9G570900, Sevir.7G281600, Sevir.9G313500, Sevir.1G345800, Sevir.5G450400, Sevir.9G215600, Sevir.8G253100, Sevir.2G292700, Sevir.9G139300,
Sevir.5G392100, Sevir.2G169500, Sevir.6G201200, Sevir.9G402100, Sevir.5G221200, Sevir.9G265200, Sevir.6G210100, Sevir.4G029900, Sevir.9G224700, Sevir.6G008900, Sevir.8G085200, Sevir.9G411500, Sevir.1G052600, Sevir.4G155800, Sevir.1G008900, Sevir.8G035800, Sevir.9G053300, Sevir.3G271200, Sevir.1G244800, Sevir.1G312900, Sevir.1G277000, Sevir.2G047700, Sevir.7G093600, Sevir.3G085900, Sevir.6G017400,
Sevir.9G380800, Sevir.2G335200, Sevir.2G057400, Sevir.4G291300, Sevir.4G047500, Sevir.2G450900, Sevir.5G439000, Sevir.7G196600, Sevir.5G142200, Sevir.3G208800, Sevir.4G280400, Sevir.4G085400, Sevir.8G255300, Sevir.5G262100, Sevir.7G224700, Sevir.3G130100, Sevir.9G115400, Sevir.2G099400, Sevir.7G116000, Sevir.6G049600, Sevir.2G199100, Sevir.9G571800, Sevir.6G186700, Sevir.2G201800, Sevir.7G333000,
Sevir.4G032700, Sevir.J003600, Sevir.8G085000, Sevir.1G066600, Sevir.7G185300, Sevir.7G113200, Sevir.9G529900, Sevir.5G002500, Sevir.9G268100, Sevir.3G179300, Sevir.4G058300, Sevir.7G084500, Sevir.9G158700, Sevir.9G181100, Sevir.3G247400, Sevir.9G574100, Sevir.8G211500, Sevir.6G019700, Sevir.1G346700, Sevir.5G053400, Sevir.1G350300, Sevir.6G073700, Sevir.3G333500, Sevir.5G060500, Sevir.5G349000,
Sevir.5G060400, Sevir.9G128300, Sevir.7G007800, Sevir.8G111900, Sevir.3G130800, Sevir.6G151400, Sevir.5G383200, Sevir.3G125400, Sevir.2G000500, Sevir.2G448400, Sevir.1G083900, Sevir.2G228000, Sevir.2G049000, Sevir.9G249500, Sevir.4G287800, Sevir.9G125600, Sevir.3G325000, Sevir.7G328300, Sevir.8G231600, Sevir.3G023700, Sevir.2G021000, Sevir.2G204100, Sevir.1G087000, Sevir.5G187100, Sevir.6G030300,
Sevir.3G055400, Sevir.1G059700, Sevir.2G038700, Sevir.9G060000, Sevir.1G381200, Sevir.7G062500, Sevir.4G216500, Sevir.5G287500, Sevir.9G393300, Sevir.5G173800, Sevir.5G058600, Sevir.4G017600, Sevir.1G161200, Sevir.5G404400, Sevir.7G214400, Sevir.7G136100, Sevir.J009400, Sevir.5G277600, Sevir.4G192500, Sevir.9G332800, Sevir.7G112300, Sevir.3G069400, Sevir.6G171500, Sevir.8G214100, Sevir.9G453900,
Sevir.6G018700, Sevir.7G198400, Sevir.7G029200, Sevir.4G191700, Sevir.8G199400, Sevir.3G036800, Sevir.2G098100, Sevir.2G341300, Sevir.9G279100, Sevir.9G395700, Sevir.4G141000, Sevir.1G129200, Sevir.9G280000, Sevir.7G066400, Sevir.2G018800, Sevir.9G463700, Sevir.3G318100, Sevir.2G015900, Sevir.5G248100, Sevir.5G131100, Sevir.7G131600, Sevir.2G434000, Sevir.5G277300, Sevir.5G222700, Sevir.8G216100,
Sevir.6G013000, Sevir.4G215000, Sevir.8G112000, Sevir.5G464100, Sevir.1G341500, Sevir.9G213900, Sevir.8G048700, Sevir.5G009400, Sevir.5G385500, Sevir.2G330100, Sevir.6G190700, Sevir.2G429300, Sevir.3G345700, Sevir.5G029600, Sevir.8G257200, Sevir.2G368800, Sevir.3G127300, Sevir.4G034600, Sevir.7G235800, Sevir.5G077600, Sevir.9G348200, Sevir.7G118700, Sevir.3G173600, Sevir.4G213200, Sevir.3G232800,
Sevir.8G173800, Sevir.5G469400, Sevir.6G042700, Sevir.5G380700, Sevir.6G186500, Sevir.4G283300, Sevir.5G100600, Sevir.4G273400, Sevir.6G192400, Sevir.9G136300, Sevir.3G193900, Sevir.3G155300, Sevir.5G365100, Sevir.1G087900, Sevir.9G363700, Sevir.5G100300, Sevir.5G292900, Sevir.6G052300, Sevir.9G012000, Sevir.8G023000, Sevir.2G452700, Sevir.2G451800, Sevir.5G022500, Sevir.9G492900, Sevir.8G023800,
Sevir.4G130100, Sevir.6G076600, Sevir.8G190600, Sevir.1G237500, Sevir.7G250300, Sevir.3G165500, Sevir.6G030600, Sevir.6G032500, Sevir.9G451300, Sevir.3G175000, Sevir.3G002200, Sevir.1G278700, Sevir.8G196800, Sevir.9G336600, Sevir.6G091400, Sevir.2G234700, Sevir.3G102100, Sevir.3G384500, Sevir.5G384300, Sevir.7G150000, Sevir.7G152000, Sevir.4G185500, Sevir.3G198100, Sevir.4G260500, Sevir.2G038800,
Sevir.3G317600, Sevir.8G233700, Sevir.9G519200, Sevir.1G277500, Sevir.9G327100, Sevir.9G203400, Sevir.1G226100, Sevir.9G035100, Sevir.5G173600, Sevir.7G292900, Sevir.3G020500, Sevir.2G077100, Sevir.7G193700, Sevir.1G254300, Sevir.3G194000, Sevir.5G328000, Sevir.7G037200, Sevir.7G328100, Sevir.2G267600, Sevir.3G292900, Sevir.7G302300, Sevir.4G161100, Sevir.8G208200, Sevir.4G031500, Sevir.1G262400,
Sevir.5G357400, Sevir.7G218800, Sevir.2G297100, Sevir.1G294600, Sevir.9G140600, Sevir.5G037300, Sevir.5G308400, Sevir.5G389700, Sevir.2G429400, Sevir.5G415100, Sevir.4G140300, Sevir.8G121300, Sevir.7G232600, Sevir.5G476400, Sevir.3G310400, Sevir.J007200, Sevir.2G160300, Sevir.5G213700, Sevir.5G037400, Sevir.5G145100, Sevir.9G135800, Sevir.5G407600, Sevir.2G391400, Sevir.1G253200, Sevir.8G189300,
Sevir.8G253500, Sevir.3G091700, Sevir.7G258900, Sevir.5G227700, Sevir.2G450300, Sevir.3G274600, Sevir.9G399000, Sevir.6G081100, Sevir.5G201100, Sevir.1G016200, Sevir.9G363300, Sevir.9G479700, Sevir.4G220900, Sevir.1G117700, Sevir.1G026500, Sevir.2G188700, Sevir.5G008700, Sevir.2G264200, Sevir.7G117300, Sevir.1G095200, Sevir.3G279900, Sevir.9G052900, Sevir.6G063200, Sevir.1G122800, Sevir.7G322800,
Sevir.4G301000, Sevir.2G054100, Sevir.5G277900, Sevir.3G328900, Sevir.6G060500, Sevir.2G285900, Sevir.6G178400, Sevir.2G171200, Sevir.3G418000, Sevir.9G406200, Sevir.9G120400, Sevir.5G167500, Sevir.2G289300, Sevir.9G482900, Sevir.1G337300, Sevir.1G209400, Sevir.6G059700, Sevir.7G166000, Sevir.1G043700, Sevir.9G540400, Sevir.7G221200, Sevir.7G300600, Sevir.6G244600, Sevir.7G083300, Sevir.5G201500,
Sevir.2G343800, Sevir.2G312500, Sevir.1G181600, Sevir.7G114900, Sevir.3G272500, Sevir.3G294800, Sevir.9G348800, Sevir.4G088300, Sevir.1G150500, Sevir.7G049600, Sevir.1G043300, Sevir.5G158800, Sevir.5G220400, Sevir.2G287300, Sevir.5G136000, Sevir.7G134300, Sevir.4G265600, Sevir.9G362600, Sevir.7G053200, Sevir.6G259500, Sevir.2G249900, Sevir.7G004600, Sevir.9G326800, Sevir.9G461800, Sevir.8G056900,
Sevir.9G556200, Sevir.7G026700, Sevir.8G011900, Sevir.6G203800, Sevir.1G153100, Sevir.2G447100, Sevir.7G146700, Sevir.3G410800, Sevir.5G174400, Sevir.7G103900, Sevir.3G008100, Sevir.6G173600, Sevir.1G313800, Sevir.4G129800, Sevir.8G146000, Sevir.9G304400, Sevir.7G131100, Sevir.1G343000, Sevir.4G297700, Sevir.4G154100, Sevir.8G176300, Sevir.8G204800, Sevir.3G301900, Sevir.6G226700, Sevir.3G377700,
Sevir.5G218900, Sevir.8G140000, Sevir.9G283100, Sevir.9G396000, Sevir.4G052700, Sevir.5G364700, Sevir.8G114400, Sevir.3G218300, Sevir.1G303300, Sevir.6G225700, Sevir.9G372500, Sevir.2G148900, Sevir.9G071500, Sevir.5G421900, Sevir.4G118800, Sevir.9G091500, Sevir.9G034200, Sevir.7G330000, Sevir.6G022600, Sevir.4G073300, Sevir.2G424400, Sevir.4G171300, Sevir.7G156300, Sevir.3G118400, Sevir.1G100700,
Sevir.1G335400, Sevir.1G254800, Sevir.7G037300, Sevir.5G256100, Sevir.9G097300, Sevir.8G097200, Sevir.2G397000, Sevir.1G057700, Sevir.9G096500, Sevir.8G199500, Sevir.2G096900, Sevir.5G212400, Sevir.5G042700, Sevir.4G091800, Sevir.3G413500, Sevir.7G202100, Sevir.3G148500, Sevir.8G084600, Sevir.6G198000, Sevir.3G411400, Sevir.2G360100, Sevir.2G187200, Sevir.8G059600, Sevir.5G009700, Sevir.9G092100,
Sevir.9G114700, Sevir.5G162500, Sevir.9G122000, Sevir.9G137700, Sevir.1G071300, Sevir.8G145000, Sevir.8G138100, Sevir.4G024700, Sevir.8G038100, Sevir.2G403800, Sevir.6G093400, Sevir.5G385000, Sevir.4G125000, Sevir.1G181200, Sevir.2G244700, Sevir.6G166400, Sevir.2G448100, Sevir.5G371500, Sevir.1G159200, Sevir.4G204700, Sevir.5G285700, Sevir.9G482000, Sevir.6G077000, Sevir.3G285600, Sevir.7G177200,
Sevir.4G041300, Sevir.6G065900, Sevir.6G130700, Sevir.5G320000, Sevir.2G345700, Sevir.8G237000, Sevir.7G077200, Sevir.5G338900, Sevir.8G206600, Sevir.6G244500, Sevir.1G279500, Sevir.2G261100, Sevir.5G027300, Sevir.3G387400, Sevir.2G011900, Sevir.3G062900, Sevir.9G269100, Sevir.3G067000, Sevir.4G234900, Sevir.3G180600, Sevir.2G404500, Sevir.1G318400, Sevir.6G157000, Sevir.8G001900, Sevir.3G177300,
Sevir.5G154700, Sevir.5G326800, Sevir.1G173300, Sevir.1G351000, Sevir.5G141200, Sevir.1G196800, Sevir.7G198500, Sevir.5G279100, Sevir.5G366600, Sevir.5G071900, Sevir.7G257300, Sevir.9G555500, Sevir.5G095400, Sevir.6G001200, Sevir.9G205200, Sevir.2G012900, Sevir.9G180500, Sevir.3G391500, Sevir.3G168800, Sevir.7G249000, Sevir.7G266400, Sevir.3G211300, Sevir.6G245000, Sevir.5G292500, Sevir.6G180000,
Sevir.7G065800, Sevir.5G445400, Sevir.6G116000, Sevir.1G287800, Sevir.3G213000, Sevir.1G297600, Sevir.2G402600, Sevir.2G261500, Sevir.5G277800, Sevir.7G328400, Sevir.1G263900, Sevir.3G033100, Sevir.9G074200, Sevir.9G225500, Sevir.6G176100, Sevir.2G042000, Sevir.3G219200, Sevir.2G092000, Sevir.5G005200, Sevir.2G174000, Sevir.9G035600, Sevir.3G151000, Sevir.2G392600, Sevir.9G463500, Sevir.4G045100,
Sevir.4G165300, Sevir.8G034000, Sevir.9G509400, Sevir.5G021000, Sevir.4G249800, Sevir.6G038600, Sevir.8G176500, Sevir.6G239600, Sevir.5G310200, Sevir.5G350800, Sevir.6G122100, Sevir.2G314100, Sevir.2G127300, Sevir.4G014800, Sevir.9G033300, Sevir.8G159700, Sevir.9G182400, Sevir.9G378300, Sevir.2G368400, Sevir.6G038200, Sevir.3G062600, Sevir.5G462600, Sevir.8G080600, Sevir.9G367500, Sevir.9G118700,
Sevir.2G287800, Sevir.3G333400, Sevir.6G207300, Sevir.5G389800, Sevir.9G156200, Sevir.9G570300, Sevir.8G246600, Sevir.9G187200, Sevir.1G025700, Sevir.6G152200, Sevir.6G065300, Sevir.3G293100, Sevir.2G062200, Sevir.9G434500, Sevir.6G117700, Sevir.5G395200, Sevir.2G140300, Sevir.2G131800, Sevir.4G240800, Sevir.6G015100, Sevir.9G142900, Sevir.7G196400, Sevir.1G108300, Sevir.2G172100, Sevir.6G018800,
Sevir.9G070900, Sevir.1G232400, Sevir.2G379500, Sevir.5G099800, Sevir.3G314400, Sevir.9G083200, Sevir.2G329400, Sevir.3G138600, Sevir.5G283000, Sevir.3G196000, Sevir.3G131800, Sevir.3G300900, Sevir.2G112200, Sevir.7G129100, Sevir.8G052200, Sevir.9G102800, Sevir.4G281400, Sevir.9G487400, Sevir.7G151600, Sevir.8G050900, Sevir.2G004800, Sevir.5G086700, Sevir.5G183300, Sevir.5G153100, Sevir.3G191800,
Sevir.2G046400, Sevir.5G073100, Sevir.7G311700, Sevir.4G064300, Sevir.9G512800, Sevir.5G231100, Sevir.9G217500, Sevir.5G279400, Sevir.8G132700, Sevir.5G158700, Sevir.3G281200, Sevir.8G190400, Sevir.3G367400, Sevir.4G057500, Sevir.1G100000, Sevir.6G245800, Sevir.9G471300, Sevir.7G146900, Sevir.8G017100, Sevir.4G180300, Sevir.2G198500, Sevir.9G556000, Sevir.6G006600, Sevir.6G018300, Sevir.9G155500,
Sevir.9G052300, Sevir.4G091700, Sevir.6G251900, Sevir.2G132200, Sevir.9G283800, Sevir.1G224800, Sevir.8G060400, Sevir.7G279800, Sevir.7G097800, Sevir.8G015500, Sevir.1G080100, Sevir.4G201700, Sevir.6G017500, Sevir.2G036000, Sevir.1G026200, Sevir.1G063800, Sevir.5G024800, Sevir.4G194700, Sevir.2G341000, Sevir.7G135400, Sevir.5G397300, Sevir.1G174200, Sevir.7G079600, Sevir.1G352600, Sevir.4G098000,
Sevir.4G107400, Sevir.5G171300, Sevir.5G147500, Sevir.4G105300, Sevir.1G047600, Sevir.7G259200, Sevir.6G032600, Sevir.8G261800, Sevir.2G367100, Sevir.3G209900, Sevir.6G022700, Sevir.7G237800, Sevir.9G140100, Sevir.1G051600, Sevir.2G411600, Sevir.2G257800, Sevir.4G214600, Sevir.5G239400, Sevir.1G074600, Sevir.8G183900, Sevir.5G393700, Sevir.9G534600, Sevir.9G435100, Sevir.3G369000, Sevir.3G073300,
Sevir.J006600, Sevir.9G393700, Sevir.7G236900, Sevir.2G421700, Sevir.9G048000, Sevir.4G143200, Sevir.2G033100, Sevir.5G056400, Sevir.7G151900, Sevir.4G045400, Sevir.7G262200, Sevir.1G340500, Sevir.4G226500, Sevir.9G325500, Sevir.5G179600, Sevir.8G216200, Sevir.2G344500, Sevir.5G219400, Sevir.9G416400, Sevir.9G086200, Sevir.9G204200, Sevir.9G301100, Sevir.9G556600, Sevir.9G487100, Sevir.6G186600,
Sevir.8G163000, Sevir.6G248200, Sevir.3G420200, Sevir.2G323800, Sevir.3G320800, Sevir.9G580000, Sevir.2G288800, Sevir.7G095800, Sevir.1G225800, Sevir.1G232500, Sevir.5G341700, Sevir.2G440000, Sevir.6G161100, Sevir.5G171600, Sevir.2G256700, Sevir.7G207600, Sevir.2G138600, Sevir.4G132600, Sevir.5G119000, Sevir.9G114400, Sevir.7G214800, Sevir.5G283100, Sevir.8G205400, Sevir.2G417900, Sevir.5G424800,
Sevir.5G000600, Sevir.2G259600, Sevir.9G013100, Sevir.8G119400, Sevir.4G019800, Sevir.1G091100, Sevir.7G259800, Sevir.5G299500, Sevir.7G215600, Sevir.J014800, Sevir.2G251300, Sevir.4G158400, Sevir.6G238900, Sevir.2G372700, Sevir.9G105300, Sevir.3G176800, Sevir.4G265300, Sevir.4G215900, Sevir.9G328100, Sevir.6G175700, Sevir.9G143900, Sevir.1G120000, Sevir.5G417900, Sevir.2G392500, Sevir.5G476000,
Sevir.9G486900, Sevir.3G212200, Sevir.6G110100, Sevir.5G271500, Sevir.8G261400, Sevir.7G181200, Sevir.4G056800, Sevir.4G160700, Sevir.6G018900, Sevir.2G073500, Sevir.9G044000, Sevir.8G032400, Sevir.6G189000, Sevir.5G244200, Sevir.2G102900, Sevir.6G169100, Sevir.1G020300, Sevir.9G489000, Sevir.2G164500, Sevir.2G409300, Sevir.5G113500, Sevir.5G324600, Sevir.2G113300, Sevir.4G145800, Sevir.2G181800,
Sevir.3G210800, Sevir.9G390700, Sevir.2G076500, Sevir.5G130700, Sevir.3G144000, Sevir.7G136000, Sevir.4G037300, Sevir.9G122500, Sevir.5G009800, Sevir.1G234500, Sevir.9G551000, Sevir.3G335200, Sevir.5G274000, Sevir.3G378300, Sevir.5G236400, Sevir.4G273500, Sevir.4G160300, Sevir.8G174900, Sevir.4G212300, Sevir.7G277000, Sevir.3G101600, Sevir.2G435200, Sevir.5G106800, Sevir.J011400, Sevir.3G036200,
Sevir.3G361900, Sevir.4G154200, Sevir.8G259400, Sevir.6G103300, Sevir.3G163600, Sevir.1G076100, Sevir.3G143300, Sevir.1G049300, Sevir.7G171500, Sevir.9G169900, Sevir.5G467400, Sevir.3G326000, Sevir.5G163200, Sevir.9G127300, Sevir.3G133700, Sevir.8G206900, Sevir.5G321200, Sevir.1G155100, Sevir.4G107700, Sevir.9G136400, Sevir.2G026200, Sevir.4G053300, Sevir.5G112500, Sevir.5G195300, Sevir.5G400800,
Sevir.7G115300, Sevir.9G052500, Sevir.1G087800, Sevir.8G238500, Sevir.3G426600, Sevir.7G298400, Sevir.4G208900, Sevir.5G304900, Sevir.5G141600, Sevir.3G086100, Sevir.3G368300, Sevir.5G066900, Sevir.9G108100, Sevir.6G150900, Sevir.6G076300, Sevir.6G052100, Sevir.4G119000, Sevir.1G140100, Sevir.9G419900, Sevir.7G314200, Sevir.4G229500, Sevir.3G235000, Sevir.1G027300, Sevir.6G210000, Sevir.7G266300,
Sevir.3G271400, Sevir.1G051500, Sevir.3G363100, Sevir.3G276200, Sevir.9G199400, Sevir.9G248000, Sevir.3G384600, Sevir.9G220000, Sevir.6G151100, Sevir.3G130000, Sevir.5G417800, Sevir.5G169500, Sevir.3G364200, Sevir.2G020700, Sevir.5G130800, Sevir.3G072800, Sevir.8G090500, Sevir.8G101800, Sevir.1G105900, Sevir.1G336400, Sevir.J007800, Sevir.2G013000, Sevir.2G452900, Sevir.3G258400, Sevir.7G201500,
Sevir.5G271400, Sevir.9G125100, Sevir.1G337900, Sevir.9G294300, Sevir.6G047500, Sevir.9G577800, Sevir.1G022700, Sevir.4G193000, Sevir.7G231900, Sevir.9G493000, Sevir.4G173400, Sevir.2G168500, Sevir.9G395900, Sevir.5G334100, Sevir.2G376900, Sevir.7G279700, Sevir.6G148700, Sevir.8G246700, Sevir.5G016600, Sevir.9G570200, Sevir.7G283600, Sevir.6G229200, Sevir.3G264700, Sevir.7G208800, Sevir.4G047200,
Sevir.9G033100, Sevir.2G136500, Sevir.2G294900, Sevir.6G206100, Sevir.1G075300, Sevir.2G433800, Sevir.6G064700, Sevir.8G194100, Sevir.2G171100, Sevir.3G360400, Sevir.4G011500, Sevir.5G338600, Sevir.5G227600, Sevir.4G130300, Sevir.3G396700, Sevir.3G061700, Sevir.1G313000, Sevir.4G261300, Sevir.6G222500, Sevir.9G513600, Sevir.9G224200, Sevir.9G420200, Sevir.4G089400, Sevir.5G409000, Sevir.9G193500,
Sevir.6G011800, Sevir.7G170500, Sevir.1G009700, Sevir.6G096200, Sevir.9G571400, Sevir.9G215700, Sevir.5G080900, Sevir.9G548300, Sevir.9G583900, Sevir.1G291300, Sevir.7G204300, Sevir.1G241700, Sevir.1G305100, Sevir.9G213800, Sevir.9G551700, Sevir.5G305000, Sevir.7G089100, Sevir.7G221300, Sevir.1G263800, Sevir.2G301100, Sevir.1G021200, Sevir.2G398400, Sevir.2G082600, Sevir.6G180900, Sevir.9G287800,
Sevir.6G142400, Sevir.5G110100, Sevir.4G023200, Sevir.6G243100, Sevir.7G014500, Sevir.1G170500, Sevir.6G127600, Sevir.9G173600, Sevir.1G222200, Sevir.2G332200, Sevir.9G497700, Sevir.9G117000, Sevir.7G054400, Sevir.6G163600, Sevir.3G126300, Sevir.1G220500, Sevir.5G073000, Sevir.5G146300, Sevir.1G281900, Sevir.2G391500, Sevir.4G180800, Sevir.1G007000, Sevir.8G193500, Sevir.2G421600, Sevir.1G243400,
Sevir.1G087700, Sevir.4G077200, Sevir.3G011400, Sevir.4G067200, Sevir.4G269100, Sevir.2G195700, Sevir.5G410900, Sevir.3G228600, Sevir.3G355400, Sevir.2G249600, Sevir.4G158600, Sevir.5G064200, Sevir.8G004800, Sevir.3G170400, Sevir.2G211000, Sevir.7G167500, Sevir.3G102500, Sevir.5G311300, Sevir.7G264800, Sevir.2G211900, Sevir.1G159300, Sevir.7G123100, Sevir.6G207700, Sevir.1G223300, Sevir.3G025500,
Sevir.6G197200, Sevir.8G203300, Sevir.5G074500, Sevir.4G204800, Sevir.5G216200, Sevir.4G063400, Sevir.4G285500, Sevir.6G108800, Sevir.3G248700, Sevir.6G069200, Sevir.4G037500, Sevir.1G200300, Sevir.5G468900, Sevir.6G084000, Sevir.3G141300, Sevir.3G368100, Sevir.2G056400, Sevir.7G051000, Sevir.5G312000, Sevir.8G062400, Sevir.6G202800, Sevir.9G503700, Sevir.3G071600, Sevir.8G218000, Sevir.1G184500,
Sevir.1G087100, Sevir.5G285800, Sevir.6G099500, Sevir.7G011600, Sevir.3G264200, Sevir.2G246200, Sevir.4G216600, Sevir.2G421500, Sevir.9G282100, Sevir.9G313600, Sevir.1G142500, Sevir.4G226400, Sevir.8G070300, Sevir.1G262500, Sevir.2G096000, Sevir.4G016500, Sevir.4G221300, Sevir.8G133200, Sevir.6G137500, Sevir.7G039700, Sevir.7G063100, Sevir.9G264300, Sevir.4G284900, Sevir.6G129600, Sevir.9G574400,
Sevir.1G200400, Sevir.9G376400, Sevir.6G223200, Sevir.5G294200, Sevir.2G257900, Sevir.6G152000, Sevir.5G364000, Sevir.3G192100, Sevir.7G064100, Sevir.5G042800, Sevir.8G255100, Sevir.3G030900, Sevir.9G109500, Sevir.7G094700, Sevir.3G149900, Sevir.9G283000, Sevir.9G276800, Sevir.7G255400, Sevir.1G037200, Sevir.5G189300, Sevir.3G229100, Sevir.9G130700, Sevir.2G306600, Sevir.6G064400, Sevir.7G053600,
Sevir.1G108200, Sevir.9G344100, Sevir.4G134900, Sevir.3G418400, Sevir.3G192000, Sevir.1G235500, Sevir.2G198400, Sevir.4G217900, Sevir.2G252000, Sevir.9G037300, Sevir.9G347000, Sevir.7G065300, Sevir.8G171700, Sevir.7G176300, Sevir.7G179600, Sevir.5G239600, Sevir.7G062100

Regulon: Sevir.3G285700 targets
